Pentose phosphate pathway in Phytophthora rubi

Class: Carbohydrate degradation. Proteins placed by automatic annotation (unreviewed entries).

Sub-pathway: D-ribose 5-phosphate from D-ribulose 5-phosphate (non-oxidative stage)
Step 1 of 1: ribose-5-phosphate isomerase (EC 5.3.1.6). Genes: PR003_g4392 (A0A6A4FW47)
  aldehydo-D-ribose 5-phosphate = D-ribulose 5-phosphate [RHEA:14657]

Sub-pathway: D-glyceraldehyde 3-phosphate and beta-D-fructose 6-phosphate from D-ribose 5-phosphate and D-xylulose 5-phosphate (non-oxidative stage)
Step 2 of 3: transaldolase (EC 2.2.1.2). Genes: PR003_g18656 (A0A6A3MRV1)
  D-sedoheptulose 7-phosphate + D-glyceraldehyde 3-phosphate = D-erythrose 4-phosphate + beta-D-fructose 6-phosphate [RHEA:17053]

Sub-pathway: D-ribulose 5-phosphate from D-glucose 6-phosphate (oxidative stage)
Step 1 of 3: glucose-6-phosphate dehydrogenase (NADP(+)) (EC 1.1.1.49); glucose-6-phosphate dehydrogenase [NAD(P)(+)] (EC 1.1.1.363). Genes: PR003_g8633 (A0A6A3MYP2)
  D-glucose 6-phosphate + NADP(+) = 6-phospho-D-glucono-1,5-lactone + NADPH + H(+) [RHEA:15841]
Step 2 of 3: 6-phosphogluconolactonase (EC 3.1.1.31). Genes: PR003_g19349 (A0A6A4E076)
  6-phospho-D-glucono-1,5-lactone + H2O = 6-phospho-D-gluconate + H(+) [RHEA:12556]
Step 3 of 3: phosphogluconate dehydrogenase (NADP(+)-dependent, decarboxylating) (EC 1.1.1.44). Genes: PR003_g13332 (A0A6A4FHP4)
  6-phospho-D-gluconate + NADP(+) = D-ribulose 5-phosphate + CO2 + NADPH [RHEA:10116]
